Purine metabolism in Magnetospira sp. QH-2
Subsystem of KBase model GCF_000968135.1, a genome-scale metabolic model of Magnetospira sp. QH-2. It holds 40 reactions and 51 genes.
The model file names no subsystems; reactions are grouped by the subsystem or pathway that their identifiers have in BiGG, VMH, KEGG or MetaCyc, so a group may be only a fragment of its pathway.

reaction | equation | compartment | EC | gene rule | PMID
IMP:diphosphate phospho-D-ribosyltransferase | PRPP + HYXN => PPi + H+ + IMP | cytosol | 2.4.2.8 | MGMAQ_RS07765 | -
IMP:L-aspartate ligase (GDP-forming) | GTP + L-Aspartate + IMP => Phosphate + GDP + 2 H+ + Adenylosuccinate | cytosol | 6.3.4.4 | MGMAQ_RS16015 | -
N6-(1,2-dicarboxyethyl)AMP AMP-lyase (fumarate-forming) | Adenylosuccinate <=> AMP + Fumarate | cytosol | 4.3.2.2 | MGMAQ_RS13710 | -
1-(5'-Phosphoribosyl)-5-amino-4-(N-succinocarboxamide)-imidazole AMP-lyase | SAICAR <=> H+ + Fumarate + AICAR | cytosol | 4.3.2.2 | MGMAQ_RS13710 | -
10-Formyltetrahydrofolate:5'-phosphoribosyl-5-amino-4-imidazolecarboxamide formyltransferase | 10-Formyltetrahydrofolate + AICAR <=> Tetrahydrofolate + FAICAR | cytosol | 2.1.2.3 | MGMAQ_RS17465 | -
10-Formyltetrahydrofolate:5'-phosphoribosylglycinamide formyltransferase | 10-Formyltetrahydrofolate + GAR <=> H+ + Tetrahydrofolate + N-Formyl-GAR | cytosol | 2.1.2.2 | MGMAQ_RS04265 | -
5'-Phosphoribosylformylglycinamide:L-glutamine amido-ligase (ADP-forming) | H2O + ATP + L-Glutamine + N-Formyl-GAR => ADP + Phosphate + L-Glutamate + H+ + 5'-Phosphoribosylformylglycinamidine | cytosol | 6.3.5.3 | MGMAQ_RS04495 and MGMAQ_RS04500 and MGMAQ_RS04370 | -
2-(Formamido)-N1-(5-phosphoribosyl)acetamidine cyclo-ligase (ADP-forming) | ATP + 5'-Phosphoribosylformylglycinamidine <=> ADP + Phosphate + H+ + AIR | cytosol | 6.3.3.1 | MGMAQ_RS04270 | -
IMP 1,2-hydrolase (decyclizing) | H2O + IMP <=> FAICAR | cytosol | 2.1.2.3, 3.5.4.10 | MGMAQ_RS17465 | -
IMP:NAD+ oxidoreductase | H2O + NAD + IMP <=> NADH + H+ + XMP | cytosol | 1.1.1.205 | MGMAQ_RS06925 and MGMAQ_RS12110 and MGMAQ_RS08030 | -
Xanthosine-5'-phosphate:L-glutamine amido-ligase (AMP-forming) | H2O + ATP + L-Glutamine + XMP => PPi + AMP + L-Glutamate + 3 H+ + GMP | cytosol | 6.3.5.2 | MGMAQ_RS12135 | -
ATP:GMP phosphotransferase | ATP + H+ + GMP <=> ADP + GDP | cytosol | 2.7.4.8 | MGMAQ_RS04710 and MGMAQ_RS12290 | -
hypoxanthine:NAD+ oxidoreductase | H2O + NAD + HYXN <=> NADH + H+ + XAN | cytosol | 1.17.1.4 | MGMAQ_RS15755 or MGMAQ_RS15750 | -
xanthine:NAD+ oxidoreductase | H2O + NAD + XAN => NADH + H+ + Urate | cytosol | 1.1.1.204, 1.17.1.4 | MGMAQ_RS15750 and MGMAQ_RS15755 | -
XMP:pyrophosphate phosphoribosyltransferase | PRPP + XAN => PPi + H+ + XMP | cytosol | 2.4.2.22, 2.4.2.8 | MGMAQ_RS07765 or MGMAQ_RS16435 | -
guanosine-3',5'-bis(diphosphate) 3'-diphosphohydrolase | H2O + Guanosine 3',5'-bis(diphosphate) => PPi + GDP | cytosol | 3.1.7.2 | MGMAQ_RS07940 | -
ATP:AMP phosphotransferase | ATP + AMP + H+ <=> 2 ADP | cytosol | 2.7.4.3 | MGMAQ_RS13135 | -
1-(5-Phospho-D-ribosyl)-5-amino-4-imidazolecarboxylate carboxy-lyase | H+ + 5'-Phosphoribosyl-4-carboxy-5-aminoimidazole => CO2 + AIR | cytosol | 4.1.1.21 | (MGMAQ_RS12055 and MGMAQ_RS12060) or MGMAQ_RS12060 or MGMAQ_RS12055 | -
rxn04457 | 5-Hydroxy-2-oxo-4-ureido-2,5-dihydro-1H-imidazole-5-carboxylate => CO2 + (R)-Allantoin | cytosol | - | - | -
AMP:diphosphate phospho-D-ribosyltransferase | PRPP + Adenine => PPi + AMP + H+ | cytosol | 2.4.2.7, 2.4.2.8 | MGMAQ_RS07705 | -
5-phosphoribosylamine:diphosphate phospho-alpha-D-ribosyltransferase (glutamate-amidating) | H2O + L-Glutamine + PRPP => PPi + L-Glutamate + H+ + 5-Phosphoribosylamine | cytosol | 2.4.2.14 | MGMAQ_RS10490 | -
5-Phospho-D-ribosylamine:glycine ligase (ADP-forming) | ATP + Glycine + 5-Phosphoribosylamine => ADP + Phosphate + H+ + GAR | cytosol | 6.3.4.13 | MGMAQ_RS14590 | -
ATP:GDP phosphotransferase | ATP + GDP <=> ADP + GTP | cytosol | 2.7.4.6 | MGMAQ_RS04255 | -
ATP:(d)GMP phosphotransferase | ATP + H+ + dGMP <=> ADP + dGDP | cytosol | 2.7.4.12, 2.7.4.8 | MGMAQ_RS04710 and MGMAQ_RS12290 | -
ATP:dGDP phosphotransferase | ATP + dGDP <=> ADP + dGTP | cytosol | 2.7.4.6 | MGMAQ_RS04255 | -
dGTP triphosphohydrolase | H2O + dGTP <=> Deoxyguanosine + Triphosphate | cytosol | 3.1.5.1 | MGMAQ_RS08200 | -
GMP:diphosphate 5-phospho-alpha-D-ribosyltransferase | PRPP + Guanine => PPi + H+ + GMP | cytosol | 2.4.2.22, 2.4.2.7, 2.4.2.8 | MGMAQ_RS07765 or MGMAQ_RS16435 | -
1-(5-Phosphoribosyl)-5-amino-4-carboxyimidazole:L-aspartate ligase (ADP-forming) | ATP + L-Aspartate + 5'-Phosphoribosyl-4-carboxy-5-aminoimidazole => ADP + Phosphate + H+ + SAICAR | cytosol | 6.3.2.6 | MGMAQ_RS04505 | -
ATP:IDP phosphotransferase | ATP + IDP <=> ADP + ITP | cytosol | 2.7.4.6 | MGMAQ_RS04255 | -
ADPribose ribophosphohydrolase | H2O + ADPribose => AMP + 2 H+ + ribose-5-phosphate | cytosol | 3.6.1.-, 3.6.1.13, 3.6.1.21 | MGMAQ_RS07605 | -
ATP:sulfate adenylyltransferase | ATP + Sulfate <=> PPi + APS | cytosol | 2.7.7.4 | MGMAQ_RS13610 or MGMAQ_RS12880 or MGMAQ_RS12885 | -
ATP:adenylylsulfate 3'-phosphotransferase | ATP + APS <=> ADP + 3-phosphoadenylylsulfate + H+ | cytosol | 2.7.1.25 | MGMAQ_RS13610 and MGMAQ_RS12885 | -
ATP:GTP 3'-diphosphotransferase | ATP + GTP <=> AMP + 2 H+ + Guanosine 5'-triphosphate,3'-diphosphate | cytosol | 2.7.6.5 | MGMAQ_RS07940 | -
ATP diphosphate-lyase (cyclizing; 3',5'-cyclic-AMP-forming) | ATP => PPi + H+ + cAMP | cytosol | 4.6.1.1 | (MGMAQ_RS04615 and MGMAQ_RS04115 and MGMAQ_RS06470 and MGMAQ_RS14725 and MGMAQ_RS11965 and MGMAQ_RS14410 and MGMAQ_RS19210 and MGMAQ_RS07220 and MGMAQ_RS14415 and MGMAQ_RS08045 and MGMAQ_RS15040 and MGMAQ_RS05635) or (MGMAQ_RS04615 and MGMAQ_RS14410 and MGMAQ_RS11965 and MGMAQ_RS04115 and MGMAQ_RS14725 and MGMAQ_RS06470 and MGMAQ_RS19210 and MGMAQ_RS07220 and MGMAQ_RS08045 and MGMAQ_RS14415 and MGMAQ_RS15040 and MGMAQ_RS05635) | -
Urea amidohydrolase | H2O + 2 H+ + Urea => CO2 + 2 NH3 | cytosol | 3.5.1.5 | (MGMAQ_RS03645 and MGMAQ_RS03655 and MGMAQ_RS03650) or (MGMAQ_RS03660 and MGMAQ_RS03670 and MGMAQ_RS03640 and MGMAQ_RS03665) | -
ATP:dAMP phosphotransferase | ATP + H+ + dAMP <=> ADP + dADP | cytosol | 2.7.4.11, 2.7.4.3 | MGMAQ_RS13135 | -
ATP:dADP phosphotransferase | ATP + dADP <=> ADP + dATP | cytosol | 2.7.4.6 | MGMAQ_RS04255 | -
2'-Deoxyguanosine 5'-triphosphate:oxydized-thioredoxin 2'-oxidoreductase | GTP + trdrd => H2O + dGTP + trdox | cytosol | 1.17.4.2 | - | -
2'-Deoxyadenosine 5'-triphosphate:oxydized-thioredoxin 2'-oxidoreductase | ATP + trdrd => H2O + dATP + trdox | cytosol | 1.17.4.2 | - | -
ATP:adenosine 5'-phosphotransferase | ATP + Adenosine => ADP + AMP + H+ | cytosol | 2.7.1.20, 2.7.1.74 | - | -